Phosphatidylethanolamine biosynthesis in Streptomyces palmae

Class: Phospholipid metabolism. Proteins placed by automatic annotation (unreviewed entries).

Sub-pathway: phosphatidylethanolamine from CDP-diacylglycerol
Step 2 of 2: phosphatidylserine decarboxylase (EC 4.1.1.65). Genes: psd (E4099_12390, A0A4Z0HDI0)
  a 1,2-diacyl-sn-glycero-3-phospho-L-serine + H(+) = a 1,2-diacyl-sn-glycero-3-phosphoethanolamine + CO2 [RHEA:20828]
